Selenocysteinyl-tRNA(Sec) biosynthesis in Billgrantia montanilacus

Class: Aminoacyl-tRNA biosynthesis. Proteins placed by automatic annotation (unreviewed entries).

Sub-pathway: L-seryl-tRNA(Sec) from L-serine and tRNA(Sec)
Step 1 of 1: serine--tRNA ligase (EC 6.1.1.11). Genes: serS (DU505_02615, A0A368U565)
  tRNA(Ser) + L-serine + ATP = L-seryl-tRNA(Ser) + AMP + diphosphate + H(+) [RHEA:12292]
  tRNA(Sec) + L-serine + ATP = L-seryl-tRNA(Sec) + AMP + diphosphate + H(+) [RHEA:42580]
